Protein neddylation in Alternaria alternata

Class: Protein modification. Proteins placed by automatic annotation (unreviewed entries).

Other members. Genes: CC77DRAFT_1020686 (A0A177DKA1), CC77DRAFT_960679 (A0A177DPV3)
